Pathway: Valine, leucine and isoleucine biosynthesis - Escherichia sp. E4742
KEGG pathway esz00290
Organism: Escherichia sp. E4742 (Prokaryotes > Bacteria > Enterobacteria > Escherichia)
The steps and any description are KEGG's general ones. This genome's genes are matched to them by orthology.
Class: Metabolism > Amino acid metabolism

Valine/isoleucine biosynthesis, pyruvate => valine / 2-oxobutanoate => isoleucine (module M00019, complete in this genome)
1. Pyruvate => (S)-2-Acetolactate. (S)-2-Acetolactate + CO2 <=> 2 Pyruvate (R00226, EC 2.2.1.6). Catalysed by acetolactate synthase I/II/III large subunit: FEM44_09840, ilvB (FEM44_10280), ilvI (FEM44_14870); acetolactate synthase I/III small subunit: ilvN (FEM44_10285), ilvN (FEM44_14875); acetolactate synthase II small subunit: ilvM (FEM44_09835).
2. (S)-2-Acetolactate <=> 3-Hydroxy-3-methyl-2-oxobutanoic acid (R05071, EC 1.1.1.86). Catalysed by ketol-acid reductoisomerase: ilvC (FEM44_09800).
3. 3-Hydroxy-3-methyl-2-oxobutanoic acid <=> (R)-2,3-Dihydroxy-3-methylbutanoate. (R)-2,3-Dihydroxy-3-methylbutanoate + NADP+ <=> 3-Hydroxy-3-methyl-2-oxobutanoic acid + NADPH + H+ (R04440, EC 1.1.1.86). Catalysed by ketol-acid reductoisomerase: ilvC.
- Alternative to steps 2-3: (S)-2-Acetolactate => (R)-2,3-Dihydroxy-3-methylbutanoate. (R)-2,3-Dihydroxy-3-methylbutanoate + NADP+ <=> (S)-2-Acetolactate + NADPH + H+ (R04439, EC 1.1.1.86). Catalysed by ketol-acid reductoisomerase: ilvC.
4. (R)-2,3-Dihydroxy-3-methylbutanoate => 3-Methyl-2-oxobutanoic acid. (R)-2,3-Dihydroxy-3-methylbutanoate <=> 3-Methyl-2-oxobutanoic acid + H2O (R04441, EC 4.2.1.9). Catalysed by dihydroxy-acid dehydratase: ilvD (FEM44_09825).
5. 3-Methyl-2-oxobutanoic acid => L-Valine. L-Valine + 2-Oxoglutarate <=> 3-Methyl-2-oxobutanoic acid + L-Glutamate (R01214, EC 2.6.1.42). Catalysed by branched-chain amino acid aminotransferase: ilvE (FEM44_09830).
6. New starting compound: 2-Oxobutanoate => (S)-2-Aceto-2-hydroxybutanoate. Pyruvate + 2-Oxobutanoate <=> (S)-2-Aceto-2-hydroxybutanoate + CO2 (R08648, EC 2.2.1.6). Catalysed by acetolactate synthase I/II/III large subunit: FEM44_09840, ilvB, ilvI; acetolactate synthase I/III small subunit: ilvN; acetolactate synthase II small subunit: ilvM.
7. (S)-2-Aceto-2-hydroxybutanoate <=> (R)-3-Hydroxy-3-methyl-2-oxopentanoate (R05069, EC 1.1.1.86). Catalysed by ketol-acid reductoisomerase: ilvC.
8. (R)-3-Hydroxy-3-methyl-2-oxopentanoate <=> (R)-2,3-Dihydroxy-3-methylpentanoate. (R)-2,3-Dihydroxy-3-methylpentanoate + NADP+ <=> (R)-3-Hydroxy-3-methyl-2-oxopentanoate + NADPH + H+ (R05068, EC 1.1.1.86). Catalysed by ketol-acid reductoisomerase: ilvC.
9. (R)-2,3-Dihydroxy-3-methylpentanoate => (S)-3-Methyl-2-oxopentanoic acid. (R)-2,3-Dihydroxy-3-methylpentanoate <=> (S)-3-Methyl-2-oxopentanoic acid + H2O (R05070, EC 4.2.1.9). Catalysed by dihydroxy-acid dehydratase: ilvD.
10. (S)-3-Methyl-2-oxopentanoic acid => L-Isoleucine. L-Isoleucine + 2-Oxoglutarate <=> (S)-3-Methyl-2-oxopentanoic acid + L-Glutamate (R02199, EC 2.6.1.42). Catalysed by branched-chain amino acid aminotransferase: ilvE.

Leucine biosynthesis, 2-oxoisovalerate => 2-oxoisocaproate (module M00432, complete in this genome)
1. 3-Methyl-2-oxobutanoic acid + Acetyl-CoA => alpha-Isopropylmalate. alpha-Isopropylmalate + CoA <=> Acetyl-CoA + 3-Methyl-2-oxobutanoic acid + H2O (R01213, EC 2.3.3.13). Catalysed by 2-isopropylmalate synthase: leuA (FEM44_14855).
2. alpha-Isopropylmalate <=> (2R,3S)-3-Isopropylmalate. alpha-Isopropylmalate <=> 2-Isopropylmaleate + H2O (R03968, EC 4.2.1.33). Catalysed by 3-isopropylmalate/(R)-2-methylmalate dehydratase large subunit: leuC (FEM44_14845); 3-isopropylmalate/(R)-2-methylmalate dehydratase small subunit: leuD (FEM44_14840). Then: (2R,3S)-3-Isopropylmalate <=> 2-Isopropylmaleate + H2O (R04001, EC 4.2.1.33). Catalysed by 3-isopropylmalate/(R)-2-methylmalate dehydratase large subunit: leuC; 3-isopropylmalate/(R)-2-methylmalate dehydratase small subunit: leuD.
3. (2R,3S)-3-Isopropylmalate => 4-Methyl-2-oxopentanoate. (2R,3S)-3-Isopropylmalate + NAD+ <=> (2S)-2-Isopropyl-3-oxosuccinate + NADH + H+ (R04426, EC 1.1.1.85). Catalysed by 3-isopropylmalate dehydrogenase: leuB (FEM44_14850). Then: 4-Methyl-2-oxopentanoate + CO2 <=> (2S)-2-Isopropyl-3-oxosuccinate (R01652). Non-enzymatic.

Isoleucine biosynthesis, pyruvate => 2-oxobutanoate (module M00535, partly present)
1. Pyruvate => (R)-2-Methylmalate. Reaction R07399. No gene is listed for this step.
2. (R)-2-Methylmalate => 2-Methylmaleate. (R)-2-Methylmalate <=> 2-Methylmaleate + H2O (R03896, EC 4.2.1.35). Catalysed by 3-isopropylmalate/(R)-2-methylmalate dehydratase large subunit: leuC; 3-isopropylmalate/(R)-2-methylmalate dehydratase small subunit: leuD.
3. 2-Methylmaleate => D-erythro-3-Methylmalate. 2-Methylmaleate + H2O <=> D-erythro-3-Methylmalate (R03898, EC 4.2.1.35). Catalysed by 3-isopropylmalate/(R)-2-methylmalate dehydratase large subunit: leuC; 3-isopropylmalate/(R)-2-methylmalate dehydratase small subunit: leuD.
4. D-erythro-3-Methylmalate => 2-Oxobutanoate. 2-Oxobutanoate + CO2 + NADH + H+ <=> D-erythro-3-Methylmalate + NAD+ (R00994, EC 1.1.1.85). Catalysed by 3-isopropylmalate dehydrogenase: leuB.

Further reactions
- L-Threonine => 2-Oxobutanoate. L-Threonine <=> 2-Oxobutanoate + Ammonia (R00996, EC 4.3.1.19). Catalysed by threonine dehydratase: tdcB (FEM44_06650), ilvA (FEM44_09820).
- 3-Methyl-2-oxobutanoic acid <=> L-Valine. L-Valine + Pyruvate <=> 3-Methyl-2-oxobutanoic acid + L-Alanine (R01215, EC 2.6.1.66). Catalysed by valine--pyruvate aminotransferase: avtA (FEM44_09050); alanine-synthesizing transaminase: FEM44_01630.
- L-Leucine <=> 4-Methyl-2-oxopentanoate. L-Leucine + 2-Oxoglutarate <=> 4-Methyl-2-oxopentanoate + L-Glutamate (R01090, EC 2.6.1.42). Catalysed by branched-chain amino acid aminotransferase: ilvE.

Modules complete in this genome
- Valine/isoleucine biosynthesis, pyruvate => valine / 2-oxobutanoate => isoleucine (M00019)
- Isoleucine biosynthesis, threonine => 2-oxobutanoate => isoleucine (M00570)
- Leucine biosynthesis, 2-oxoisovalerate => 2-oxoisocaproate (M00432)
